Quorum sensing - Hyphococcus formosus
KEGG pathway hfo02024
Organism: Hyphococcus formosus (Prokaryotes > Bacteria > Alphaproteobacteria > Hyphococcus)
Projected from a reference pathway through KEGG orthologs, so not all of it need apply to this organism.
Only part of this genome's gene assignments is listed here.
Class: Cellular Processes > Cellular community - prokaryotes

Quorum sensing (QS) is a regulatory system that allows bacteria to share information about cell density and adjust gene expression accordingly. All QS bacteria produce and release chemical signal molecules called autoinducers (AIs) that increase in concentration as a function of cell density. The most commonly studied AIs belong to one of the following three categories: acylated homoserine lactones, also referred to as AI-1, used by Gram-negative bacteria; peptide signals, used by Gram-positive bacteria; and AI-2, used by both Gram-negative and Gram-positive bacteria. QS can be divided into at least 4 steps: production of AIs by the bacterial cell; release of AIs, either actively or passively, into the surrounding environment; recognition of AIs by specific receptors; and leading to changes in gene regulation once they exceed a threshold concentration. The processes controlled by QS include virulence, competence, conjugation, antibiotic production, motility, sporulation, and biofilm formation.

## Genes
- trpE (ABFZ83_04185): anthranilate synthase component I [K01657; EC 4.1.3.27]
- ABFZ83_04175: aminodeoxychorismate/anthranilate synthase component II [K01658; EC 4.1.3.27]
- secA (ABFZ83_00180): preprotein translocase subunit SecA [K03070; EC 7.4.2.8]
- secB (ABFZ83_12110): preprotein translocase subunit SecB [K03071]
- secE (ABFZ83_04390): preprotein translocase subunit SecE [K03073]
- secG (ABFZ83_03435): preprotein translocase subunit SecG [K03075]
- secY (ABFZ83_03640): preprotein translocase subunit SecY [K03076]
- ffh (ABFZ83_12880): signal recognition particle subunit SRP54 [K03106; EC 3.6.5.4]
- ftsY (ABFZ83_12505): fused signal recognition particle receptor [K03110]
- yajC (ABFZ83_08530): preprotein translocase subunit YajC [K03210]
- yidC (ABFZ83_00705): YidC/Oxa1 family membrane protein insertase [K03217]
- hfq (ABFZ83_02795): host factor-I protein [K03666]
- ABFZ83_09425: transcriptional repressor [K09823]
- ribD (ABFZ83_10165): diaminohydroxyphosphoribosylaminopyrimidine deaminase / 5-amino-6-(5-phosphoribosylamino)uracil reductase [K11752; EC 3.5.4.26, 1.1.1.193]
